NAD(+) biosynthesis in Aestuariibaculum suncheonense

Class: Cofactor biosynthesis. Proteins placed by automatic annotation (unreviewed entries).

Sub-pathway: iminoaspartate from L-aspartate (oxidase route)
Step 1 of 1: L-aspartate oxidase (EC 1.4.3.16). Genes: nadB (ICJ84_14105, A0A8J6QAC9)
  L-aspartate + O2 = iminosuccinate + H2O2 [RHEA:25876]

Sub-pathway: quinolinate from L-kynurenine
Step 1 of 3: kynurenine 3-monooxygenase (EC 1.14.13.9). Genes: kmo (ICJ84_13355, A0A8J6Q8H1)
  L-kynurenine + NADPH + O2 + H(+) = 3-hydroxy-L-kynurenine + NADP(+) + H2O [RHEA:20545]
Step 2 of 3: kynureninase (EC 3.7.1.3). Genes: kynU (ICJ84_13360, A0A8J6QXR6)
  L-kynurenine + H2O = anthranilate + L-alanine + H(+) [RHEA:16813]
  3-hydroxy-L-kynurenine + H2O = 3-hydroxyanthranilate + L-alanine + H(+) [RHEA:25143]
Step 3 of 3: 3-hydroxyanthranilate 3,4-dioxygenase (EC 1.13.11.6). Genes: nbaC (ICJ84_13335, A0A8J6Q9N6)
  3-hydroxyanthranilate + O2 = (2Z,4Z)-2-amino-3-carboxymuconate 6-semialdehyde [RHEA:17953]

Sub-pathway: quinolinate from iminoaspartate
Step 1 of 1: quinolinate synthase (EC 2.5.1.72). Genes: nadA (ICJ84_14100, A0A8J6QHH7)
  iminosuccinate + dihydroxyacetone phosphate = quinolinate + phosphate + 2 H2O + H(+) [RHEA:25888]

Sub-pathway: nicotinate D-ribonucleotide from quinolinate
Step 1 of 1: nicotinate-nucleotide diphosphorylase (carboxylating) (EC 2.4.2.19). Genes: nadC (ICJ84_15890, A0A8J6QA12)
  nicotinate beta-D-ribonucleotide + CO2 + diphosphate = quinolinate + 5-phospho-alpha-D-ribose 1-diphosphate + 2 H(+) [RHEA:12733]

Sub-pathway: deamido-NAD(+) from nicotinate D-ribonucleotide
Step 1 of 1: nicotinate-nucleotide adenylyltransferase (EC 2.7.7.18). Genes: nadD (ICJ84_13860, A0A8J6QHD9)
  nicotinate beta-D-ribonucleotide + ATP + H(+) = deamido-NAD(+) + diphosphate [RHEA:22860]

Sub-pathway: NAD(+) from deamido-NAD(+) (ammonia route)
Step 1 of 1: NAD(+) synthase (EC 6.3.1.5). Genes: nadE (ICJ84_11880, A0A8J6QAM1)
  deamido-NAD(+) + NH4(+) + ATP = AMP + diphosphate + NAD(+) + H(+) [RHEA:21188]
